Starch and sucrose metabolism in Streptococcus oralis subsp tigurinus 2425
Subsystem of AGORA2 Streptococcus oralis subsp tigurinus 2425, a genome-scale metabolic model of Streptococcus oralis subsp tigurinus 2425, version 2.01. It holds 20 reactions and 6 genes.

1. Alpha-Amylase, Extracellular (Strch1 -> Strch2) (AMY1e)
   8 H2O + starch, structure 1 (1,6-{7[1,4-Glc], 4[1,4-Glc]}) => 8 D-glucose + starch, structure 2 (1,6-{2[1,4-Glc], [1,4-Glc]})  (extracellular space)
   MetaNetX MNXR95832

2. Oligo-1, 6-Glucosidase (Strch2 ->Strch3), Extracellular (O16G2e)
   H2O + starch, structure 2 (1,6-{2[1,4-Glc], [1,4-Glc]}) => D-glucose + Maltose  (extracellular space)
   MetaNetX MNXR102084

3. 1,4-beta-D-Glucan glucohydrolase (BGLA), EC 3.2.1.21
   cellobiose + H2O => 2 D-glucose  (cytosol)
   Genes: L697_RS11120
   MetaNetX MNXR6106

4. beta-glucosidase (methyl-alpha-D-glucoside) (MADGBG), EC 3.2.1.21
   H2O + alpha-Methyl-D-glucoside <=> D-glucose + methanol  (cytosol)
   Genes: L697_RS11120
   MetaNetX MNXR94312

5. beta-glucosidase (MBDGBG), EC 3.2.1.21
   H2O + beta-Methylglucoside <=> D-glucose + methanol  (cytosol)
   Genes: L697_RS11120
   MetaNetX MNXR94313

6. beta-fructofuranosidase (FFSD), EC 3.2.1.26
   H2O + Sucrose 6-phosphate => D-Fructose + D-Glucose 6-phosphate  (cytosol)
   MetaNetX MNXR82862

7. glycogen synthase (ADPGlc) (GLCS1), EC 2.4.1.21
   ADP alpha-D-glucoside(2-) => ADP + Glycogen + H+  (cytosol)
   Genes: L697_RS16155
   MetaNetX MNXR80378

8. glycogen phosphorylase (GLCP)
   Glycogen + phosphate => D-Glucose 1-phosphate  (cytosol)
   Genes: L697_RS18485
   MetaNetX MNXR93939

9. Maltodextrin phosphorylase (maltopentaose) (MLTP1), EC 2.4.1.1
   maltopentaose + phosphate <=> D-Glucose 1-phosphate + Maltotetraose  (cytosol)
   Genes: L697_RS18485
   MetaNetX MNXR83380

10. Maltodextrin phosphorylase (maltohexaose) (MLTP2), EC 2.4.1.1
   Maltohexaose + phosphate <=> D-Glucose 1-phosphate + maltopentaose  (cytosol)
   Genes: L697_RS18485
   MetaNetX MNXR39735

11. Maltodextrin phosphorylase (maltoheptaose) (MLTP3), EC 2.4.1.1
   maltoheptaose + phosphate <=> D-Glucose 1-phosphate + Maltohexaose  (cytosol)
   Genes: L697_RS18485
   MetaNetX MNXR39736

12. Amylomaltase (maltohexaose) (AMALT4), EC 2.4.1.25
   Maltose + Maltohexaose => D-glucose + maltoheptaose  (cytosol)
   Genes: L697_RS18480
   MetaNetX MNXR94166

13. Amylomaltase (maltopentaose) (AMALT3), EC 2.4.1.25
   Maltose + maltopentaose => D-glucose + Maltohexaose  (cytosol)
   Genes: L697_RS18480
   MetaNetX MNXR94165

14. Amylomaltase (maltotetraose) (AMALT2), EC 2.4.1.25
   Maltose + Maltotetraose => D-glucose + maltopentaose  (cytosol)
   Genes: L697_RS18480
   MetaNetX MNXR94164

15. maltose-6-phosphate hydrolase (MALT6PH), EC 3.2.1.122
   H2O + Maltose 6-phosphate => D-Glucose 6-phosphate + D-glucose  (cytosol)
   MetaNetX MNXR93691

16. Maltodextrin Glucosidase (Maltotriose) (MLTG1), EC 3.2.1.20
   H2O + maltotriose => D-glucose + Maltose  (cytosol)
   MetaNetX MNXR101619

17. Amylomaltase (maltotriose) (AMALT1), EC 2.4.1.25
   Maltose + maltotriose => D-glucose + Maltotetraose  (cytosol)
   Genes: L697_RS18480
   MetaNetX MNXR94163

18. maltose O-acetyltransferase (MALTATr), EC 2.3.1.79
   Acetyl-CoA + Maltose <=> Acetyl-maltose + CoA  (cytosol)
   Genes: L697_RS17995
   MetaNetX MNXR3392

19. pullulane hydrolysis by alpha-1,6 pullulanase and alpha-amylase (PULLe), EC 3.2.1.41
   399 H2O + pullulan (n=1200 repeat units, alpha-1,4 and alph-1,6 bounds) => 400 maltotriose  (extracellular space)

20. trehalose-6-phosphate hydrolase (TRE6PH), EC 3.2.1.93
   H2O + alpha,alpha-Trehalose 6-phosphate => D-Glucose 6-phosphate + D-glucose  (cytosol)
   Genes: L697_RS17825
   MetaNetX MNXR93690

Genes: L697_RS18480, L697_RS11120, L697_RS18485, L697_RS16155, L697_RS17995, L697_RS17825